EMBL GEMs Aliivibrio wodanis: 4 hydroxyphenylacetate catabolism
Organism: Aliivibrio wodanis
6 reactions and 3 genes.
The model file names no subsystems; reactions are grouped by the subsystem or pathway that their identifiers have in BiGG, VMH, KEGG or MetaCyc, so a group may be only a fragment of its pathway.

1. 5 carboxymethyl 2 hydroxymuconate delta isomerase, EC 5.3.3.10
   5-Carboxymethyl-2-hydroxymuconate → 5-Carboxy-2-oxohept-3-enedioate  (cytosol)
   Genes: AWOD_RS12750

2. 5 carboxy 2 oxohept 3 enedioate decarboxylation
   H+ + 5-Carboxy-2-oxohept-3-enedioate → CO2 + 2-Hydroxyhepta-2-4-dienedioate  (cytosol)
   Genes: AWOD_RS05480

3. 2hh24dd hydratase
   H2O + 2-Hydroxyhepta-2-4-dienedioate → 4-Hydroxy-2-ketopimelate  (cytosol)

4. 4h2kpi Lyase, EC 4.1.2.52
   4-Hydroxy-2-ketopimelate → Pyruvate + Succinic semialdehyde  (cytosol)

5. 4 hydroxyphenylacetate 3 monooxygenase nadh, EC 1.14.14.9
   H+ + NADH + O2 + 4-Hydroxyphenylacetate → H2O + NAD+ + 3-4-Dihydroxyphenylacetate  (cytosol)
   Genes: thiD

6. 3 4 dihydroxyphenylacetate 2 3 dioxygenase, EC 1.13.11.15
   O2 + 3-4-Dihydroxyphenylacetate → H+ + 2-Hydroxy-5-carboxymethylmuconate-Semialdehyde  (cytosol)